Pathway: Lysosome - Schistocerca gregaria (desert locust)
KEGG pathway sgre04142
Organism: Schistocerca gregaria (desert locust) (Eukaryotes > Animals > Insects > other Insecta)
The steps and any description are KEGG's general ones. This genome's genes are matched to them by orthology.
Class: Cellular Processes > Transport and catabolism

Genes
* 126354444: 1-phosphatidylinositol 3-phosphate 5-kinase-like isoform X1 [K00921; EC 2.7.1.150]
* 126281691: lipase 3-like isoform X1 [K01052; EC 3.1.1.13]
* 126281986: lipase 3-like [K01052; EC 3.1.1.13]
* 126282077: lipase 3-like [K01052; EC 3.1.1.13]
* 126318250: uncharacterized protein LOC126318250 [K01052; EC 3.1.1.13]
* Ppt2 (126272074): lysosomal thioesterase PPT2 homolog [K01074; EC 3.1.2.22]
* Ppt1 (126354784): palmitoyl-protein thioesterase 1 [K01074; EC 3.1.2.22]
* 126284308: arylsulfatase B-like [K01135; EC 3.1.6.12]
* 126284309: arylsulfatase B-like [K01135; EC 3.1.6.12]
* 126284387: arylsulfatase B-like isoform X1 [K01135; EC 3.1.6.12]
* 126284813: arylsulfatase B-like [K01135; EC 3.1.6.12]
* 126354453: arylsulfatase B-like [K01135; EC 3.1.6.12]
* 126354538: arylsulfatase B-like [K01135; EC 3.1.6.12]
* 126354584: arylsulfatase B-like isoform X1 [K01135; EC 3.1.6.12]
* 126354716: arylsulfatase B-like [K01135; EC 3.1.6.12]
* 126354978: arylsulfatase I-like [K01135; EC 3.1.6.12]
* 126355029: arylsulfatase I-like [K01135; EC 3.1.6.12]
* 126355273: arylsulfatase B-like [K01135; EC 3.1.6.12]
* 126355274: arylsulfatase B-like [K01135; EC 3.1.6.12]
* 126355279: arylsulfatase B-like [K01135; EC 3.1.6.12]
* 126355280: arylsulfatase B-like [K01135; EC 3.1.6.12]
* 126355281: arylsulfatase B-like [K01135; EC 3.1.6.12]
* 126355282: arylsulfatase B-like [K01135; EC 3.1.6.12]
* 126355283: arylsulfatase B-like [K01135; EC 3.1.6.12]
* 126355753: arylsulfatase B isoform X1 [K01135; EC 3.1.6.12]
* 126355766: arylsulfatase B-like [K01135; EC 3.1.6.12]
* 126355866: arylsulfatase B-like [K01135; EC 3.1.6.12]
* 126355932: arylsulfatase B-like [K01135; EC 3.1.6.12]
* 126355953: arylsulfatase B-like [K01135; EC 3.1.6.12]
* 126356025: arylsulfatase B-like [K01135; EC 3.1.6.12]
* 126356026: LOW QUALITY PROTEIN: arylsulfatase B-like [K01135; EC 3.1.6.12]
* Ids (126356330): iduronate 2-sulfatase isoform X1 [K01136; EC 3.1.6.13]
* 126336642: N-acetylglucosamine-6-sulfatase-like [K01137; EC 3.1.6.14]
* 126336643: N-acetylglucosamine-6-sulfatase-like [K01137; EC 3.1.6.14]
* 126267487: beta-mannosidase-like [K01192; EC 3.2.1.25]
* beta-Man (126269497): beta-mannosidase [K01192; EC 3.2.1.25]
* 126271602: beta-glucuronidase-like [K01195; EC 3.2.1.31]
* 126272386: beta-glucuronidase-like isoform X1 [K01195; EC 3.2.1.31]
* 126272404: beta-glucuronidase-like [K01195; EC 3.2.1.31]
* 126272412: beta-glucuronidase-like [K01195; EC 3.2.1.31]
* 126272419: beta-glucuronidase-like isoform X1 [K01195; EC 3.2.1.31]
* 126271867: lysosomal acid glucosylceramidase-like [K01201; EC 3.2.1.45]
* 126271868: lysosomal acid glucosylceramidase-like [K01201; EC 3.2.1.45]
* 126273158: lysosomal acid glucosylceramidase-like [K01201; EC 3.2.1.45]
* 126334544: lysosomal acid glucosylceramidase-like [K01201; EC 3.2.1.45]
* 126334545: lysosomal acid glucosylceramidase-like [K01201; EC 3.2.1.45]
* 126342759: lysosomal acid glucosylceramidase-like [K01201; EC 3.2.1.45]
* 126281182: alpha-N-acetylgalactosaminidase [K01204; EC 3.2.1.49]
* 126281183: alpha-N-acetylgalactosaminidase-like [K01204; EC 3.2.1.49]
* Naglu (126272523): alpha-N-acetylglucosaminidase isoform X1 [K01205; EC 3.2.1.50]
* 126267505: alpha-L-fucosidase-like [K01206; EC 3.2.1.51]
* 126267506: alpha-L-fucosidase-like [K01206; EC 3.2.1.51]
* 126283468: dipeptidyl peptidase 1-like [K01275; EC 3.4.14.1]
* 126284976: dipeptidyl peptidase 1-like [K01275; EC 3.4.14.1]
* 126356164: dipeptidyl peptidase 1-like [K01275; EC 3.4.14.1]
* 126356173: dipeptidyl peptidase 1-like [K01275; EC 3.4.14.1]
* 126356183: dipeptidyl peptidase 1-like [K01275; EC 3.4.14.1]
* 126356193: dipeptidyl peptidase 1-like [K01275; EC 3.4.14.1]
* CtsB (126346021): cathepsin B [K01363; EC 3.4.22.1]
* 126299598: LOW QUALITY PROTEIN: cathepsin L-like [K01365; EC 3.4.22.15]
* 126360693: legumain-like [K01369; EC 3.4.22.34]
* 126297444: lysosomal aspartic protease [K01379; EC 3.4.23.5]
* 126298572: lysosomal aspartic protease-like [K01379; EC 3.4.23.5]
* 126282262: N(4)-(Beta-N-acetylglucosaminyl)-L-asparaginase- like [K01444; EC 3.5.1.26]
* Sgsh (126328110): N-sulphoglucosamine sulphohydrolase [K01565; EC 3.10.1.1]
* VhaSFD (126336404): V-type H+-transporting ATPase subunit H [K02144]
* 126291978: V-type proton ATPase catalytic subunit A isoform X1 [K02145; EC 7.1.2.2]
* 126329983: uncharacterized protein LOC126329983 [K02145; EC 7.1.2.2]
* VhaAC39-1 (126272119): V-type H+-transporting ATPase subunit d [K02146]
* 126319978: V-type H+-transporting ATPase subunit d [K02146]
* 126317465: V-type H+-transporting ATPase subunit B [K02147]
* Vha55 (126354110): V-type H+-transporting ATPase subunit B [K02147]
* Vha44 (126272118): V-type H+-transporting ATPase subunit C [K02148]
* 126291610: V-type H+-transporting ATPase subunit D [K02149]
* 126318692: V-type H+-transporting ATPase subunit D [K02149]
* Vha26 (126297762): V-type H+-transporting ATPase subunit E [K02150]
* Vha14-1 (126293344): V-type H+-transporting ATPase subunit F [K02151]
* Vha13 (126279113): V-type H+-transporting ATPase subunit G [K02152]
* 126266907: V-type H+-transporting ATPase subunit e [K02153]
* Vha100-2 (126272722): V-type H+-transporting ATPase subunit a [K02154]
* 126272907: V-type H+-transporting ATPase subunit a [K02154]
* Vha100-1 (126293733): V-type H+-transporting ATPase subunit a [K02154]
* 126311237: V-type H+-transporting ATPase subunit a [K02154]
* 126266729: V-type H+-transporting ATPase 16kDa proteolipid subunit [K02155]
* 126281489: V-type H+-transporting ATPase 16kDa proteolipid subunit [K02155]
* 126282041: V-type H+-transporting ATPase 16kDa proteolipid subunit [K02155]
* 126323745: V-type H+-transporting ATPase 16kDa proteolipid subunit [K02155]
* 126273379: V-type H+-transporting ATPase 21kDa proteolipid subunit [K03661]
* 126299452: V-type H+-transporting ATPase 21kDa proteolipid subunit [K03661]
* 126326545: V-type H+-transporting ATPase 21kDa proteolipid subunit [K03661]
* Lamtor3 (126329374): ragulator complex protein LAMTOR3 [K04370]
* Chc (126284984): clathrin heavy chain [K04646]
* 126299306: mucolipin 3 [K04994]
* ClC-b (126334514): chloride channel 7 [K05016]
* 126284038: ATP-binding cassette, subfamily A (ABC1), member 5 [K05648]
* 126335367: phospholipase A2 group XV-like [K06129; EC 3.1.1.5]
* Lerp (126266771): insulin-like growth factor 2 receptor [K06564]
* 126325490: serine\/threonine-protein kinase tor-like [K07203; EC 2.7.11.1]
* Tor (126337021): serine\/threonine-protein kinase mTOR isoform X1 [K07203; EC 2.7.11.1]
* raptor (126335398): regulatory associated protein of mTOR [K07204]
* Rab7 (126299490): ras-related protein rab7 [K07897; EC 3.6.5.2]
* Snap29 (126284767): synaptosomal-associated protein 29 [K08509]
* Vamp7 (126355017): vesicle-associated membrane protein 7 [K08515]
* 126284570: heparan-alpha-glucosaminide N-acetyltransferase-like [K10532; EC 2.3.1.78]
* 126334812: heparan-alpha-glucosaminide N-acetyltransferase-like [K10532; EC 2.3.1.78]
* 126281155: AP-2 complex subunit alpha-like [K11824]
* AP-2mu (126356161): AP-2 complex subunit mu-1 [K11826]
* AP-2sigma (126266678): AP-2 complex subunit sigma-1 [K11827]
* 126354240: MFS transporter, ACS family, solute carrier family 17 (sodium-dependent inorganic phosphate cotransporter), member 5 [K12301]
* 126298123: beta-galactosidase-like [K12309; EC 3.2.1.23]
* 126281792: lysosomal alpha-mannosidase-like isoform X1 [K12311; EC 3.2.1.24]
* 126284807: lysosomal alpha-mannosidase-like isoform X1 [K12311; EC 3.2.1.24]
* 126284816: lysosomal alpha-mannosidase-like isoform X1 [K12311; EC 3.2.1.24]
* 126336947: lysosomal alpha-mannosidase-like [K12311; EC 3.2.1.24]
* 126336948: lysosomal alpha-mannosidase-like [K12311; EC 3.2.1.24]
* 126336957: lysosomal alpha-mannosidase-like [K12311; EC 3.2.1.24]
* 126336962: lysosomal alpha-mannosidase-like isoform X1 [K12311; EC 3.2.1.24]
* 126311211: uncharacterized protein LOC126311211 [K12316; EC 3.2.1.20]
* 126355930: lysosomal alpha-glucosidase-like [K12316; EC 3.2.1.20]
* 126354975: sphingomyelin phosphodiesterase isoform X1 [K12350; EC 3.1.4.12]
* 126272931: beta-hexosaminidase subunit beta-like [K12373; EC 3.2.1.52]
* 126273264: beta-hexosaminidase subunit beta-like [K12373; EC 3.2.1.52]
* 126354818: chitooligosaccharidolytic beta-N-acetylglucosaminidase-like [K12373; EC 3.2.1.52]
* Hexo1 (126354985): chitooligosaccharidolytic beta-N-acetylglucosaminidase isoform X1 [K12373; EC 3.2.1.52]
* Ctns (126297506): cystinosin [K12386]
* Cln3 (126299310): battenin [K12389]
* AP-1gamma (126350377): AP-1 complex subunit gamma-1 [K12391]
* AP-1sigma (126354011): AP-1 complex subunit sigma 1/2 [K12394]
* garnet (126298835): AP-3 complex subunit delta [K12396]
* rb (126281547): AP-3 complex subunit beta [K12397]
* carmine (126297883): AP-3 complex subunit mu [K12398]
* or (126297833): AP-3 complex subunit sigma-1 isoform X1 [K12399]
* 126292028: Niemann-Pick C2 protein [K13443]
* 126279076: formylglycine-generating enzyme [K13444; EC 1.8.3.7]
* 126266686: proton-coupled amino acid transporter-like protein CG1139 isoform X1 [K14209]
* 126267076: proton-coupled amino acid transporter-like protein CG1139 [K14209]
* 126302081: proton-coupled amino acid transporter-like protein pathetic [K14209]
* 126354829: proton-coupled amino acid transporter-like protein CG1139 [K14209]
* 126355940: proton-coupled amino acid transporter-like protein CG1139 isoform X1 [K14209]
* 126298766: prostatic acid phosphatase-like [K14410; EC 3.1.3.2]
* 126298982: lysosomal acid phosphatase-like [K14410; EC 3.1.3.2]
* 126285299: solute carrier family 15 (peptide/histidine transporter), member 3/4 [K14638]
* Ent2 (126354841): solute carrier family 29 (equilibrative nucleoside transporter), member 1/2/3 [K15014]
* RagA-B (126329774): Ras-related GTP-binding protein A/B [K16185]
* Blos2 (126284407): biogenesis of lysosome-related organelles complex 1 subunit 2 [K16750]
* 126284039: two pore calcium channel protein 1 [K16896]
* Vps26 (126297865): vacuolar protein sorting-associated protein 26A/B [K18466]
* Vps29 (126284685): vacuolar protein sorting-associated protein 29 [K18467]
* Vps35 (126278036): vacuolar protein sorting-associated protein 35 [K18468]
* 126297832: vacuolar protein sorting-associated protein 13A/C [K19525]
* Snapin (126278264): SNARE-associated protein Snapin [K20002]
* 126344938: oxysterol-binding protein-related protein 1/2 [K20174]
* 126334865: vacuolar protein sorting-associated protein 11 [K20179]
* Vps16A (126278348): vacuolar protein sorting-associated protein 16 [K20180]
* dor (126334735): vacuolar protein sorting-associated protein 18 [K20181]
* car (126284260): vacuolar protein sorting-associated protein 33A [K20182]
* Vps39 (126291697): Vam6/Vps39-like protein vacuolar protein sorting-associated protein 39 [K20183]
* lt (126299401): vacuolar protein sorting-associated protein 41 [K20184]
* Blos1 (126355254): biogenesis of lysosome-related organelles complex 1 subunit 1 [K20185]
* 126297888: biogenesis of lysosome-related organelles complex 1 subunit 6 [K20188]
* Lamtor1 (126281747): ragulator complex protein LAMTOR1 [K20397]
* Lamtor2 (126336276): ragulator complex protein LAMTOR2 [K20398]
* Lamtor4 (126336835): ragulator complex protein LAMTOR4 [K20399]
* Osbp (126285403): oxysterol-binding protein 1 [K20456]
* 126278384: oxysterol-binding protein-related protein 3/6/7 [K20463]
* 126277978: KxDL motif-containing protein 1 [K20818]
* BORCS7 (126271924): BLOC-1 related complex subunit 7 [K20821]
* 126271983: BLOC-1 related complex subunit 8 [K20822]
* Mvl (126297555): natural resistance-associated macrophage protein 2 [K21398]
* FIG4 (126278057): phosphatidylinositol 3,5-bisphosphate 5-phosphatase [K22913; EC 3.1.3.-]
* 126284128: osteopetrosis-associated transmembrane protein 1 (chloride channel 7 beta subunit) [K23863]
* Rbcn-3A (126281225): rabconnectin-3a [K24155]
* rogdi (126336400): protein rogdi [K24628]
* Rbcn-3B (126299335): rabconnectin-3b [K24738]
* 126328053: nuclear receptor coactivator 7 [K25442]
* anchor (126299012): lysosomal cholesterol signaling protein [K28455]
